Pathway: ECM-receptor interaction - Diabrotica virgifera virgifera (western corn rootworm)
KEGG pathway dvv04512
Organism: Diabrotica virgifera virgifera (western corn rootworm) (Eukaryotes > Animals > Insects > Coleoptera)
The steps and any description are KEGG's general ones. This genome's genes are matched to them by orthology.
Class: Environmental Information Processing > Signaling molecules and interaction

The extracellular matrix (ECM) consists of a complex mixture of structural and functional macromolecules and serves an important role in tissue and organ morphogenesis and in the maintenance of cell and tissue structure and function. Specific interactions between cells and the ECM are mediated by transmembrane molecules, mainly integrins and perhaps also proteoglycans, CD36, or other cell-surface-associated components. These interactions lead to a direct or indirect control of cellular activities such as adhesion, migration, differentiation, proliferation, and apoptosis. In addition, integrins function as mechanoreceptors and provide a force-transmitting physical link between the ECM and the cytoskeleton. Integrins are a family of glycosylated, heterodimeric transmembrane adhesion receptors that consist of noncovalently bound alpha- and beta-subunits.

## Interactions and regulation (reference wiring, genes placed by orthology)
- 114348903 [COL2A]/114326360 [COL4A]/114335747 [COL9A] activates mys/114339528 [ITGB1]/114343739 [ITGB1].
- LanB1 group (LanB1, LanA, 126890352 [LAMC1], 126890664 [LAMC1], 126883564 [LAMA1_2]) activates mys/114339528 [ITGB1]/114343739 [ITGB1].
- 114348903 [COL2A]/114326360 [COL4A]/114335747 [COL9A] activates mys/114339528 [ITGB1]/114343739 [ITGB1].
- LanB1 group activates mys/114339528 [ITGB1]/114343739 [ITGB1].
- LanB1 group activates mys/114339528 [ITGB1]/114343739 [ITGB1].
- 114330165 [THBS2S] activates mys/114339528 [ITGB1]/114343739 [ITGB1].
- 114348903 [COL2A]/114326360 [COL4A]/114335747 [COL9A] activates mys/114339528 [ITGB1]/114343739 [ITGB1].
- 114348903 [COL2A]/114326360 [COL4A]/114335747 [COL9A] activates mys/114339528 [ITGB1]/114343739 [ITGB1].
- LanB1 group activates mys/114339528 [ITGB1]/114343739 [ITGB1].
- LanB1 group activates 114325775 [SV2]/114330017 [SV2]/114339116 [SV2].
- 114348903 [COL2A]/114326360 [COL4A]/114335747 [COL9A] activates mys/114339528 [ITGB1]/114343739 [ITGB1].
- 114348903 [COL2A]/114326360 [COL4A]/114335747 [COL9A] activates mys/114339528 [ITGB1]/114343739 [ITGB1].
- LanB1 group activates mys/114339528 [ITGB1]/114343739 [ITGB1].
- LanB1 group activates 114331564 [DAG1].
- 114330735 [AGRN] activates 114331564 [DAG1].
- LanB1 group activates mys/114339528 [ITGB1]/114343739 [ITGB1].

## Genes
- 114348903: collagen alpha-1(I) chain-like [K19719]
- 114326360: collagen alpha-5(IV) chain-like [K06237]
- 114335747: collagen alpha-3(IX) chain-like isoform X1 [K08131]
- 126883564: laminin subunit alpha-1 [K05637]
- LanA (114329586): laminin subunit alpha [K06240]
- LanB1 (126893429): laminin subunit beta-1 isoform X1 [K05636]
- 126890352: laminin subunit gamma-1-like [K05635]
- 126890664: laminin subunit gamma-1-like isoform X1 [K05635]
- 114330165: cartilage oligomeric matrix protein [K04659]
- 114330735: agrin-like [K06254]
- mys (114333326): integrin beta-PS isoform X1 [K05719]
- 114339528: integrin beta-PS isoform X1 [K05719]
- 114343739: integrin beta-PS isoform X1 [K05719]
- 114325775: synaptic vesicle glycoprotein 2A-like [K06258]
- 114330017: synaptic vesicle glycoprotein 2C-like [K06258]
- 114339116: synaptic vesicle glycoprotein 2B [K06258]
- 114331564: dystroglycan 1 [K06265]
- 114331175: integrin alpha-8-like
